One subsystem of EMBL GEMs Jiangella alkaliphila DSM 45079, a genome-scale metabolic model of Jiangella alkaliphila DSM 45079: 3 reactions and 1 gene.
The model file names no subsystems; reactions are grouped by the subsystem or pathway that their identifiers have in BiGG, VMH, KEGG or MetaCyc, so a group may be only a fragment of its pathway.

- Methanesulfonate + O2 + Flavin mononucleotide reduced -> Formaldehyde + FMN + H+ + H2O + Sulfite in the cytosol. FmnRD dependent monooxygenase  methanesulfonate, encoded by WP_046769860.1.
- O2 + Flavin mononucleotide reduced + Hexanesulfonate -> FMN + H+ + H2O + Sulfite + Hexanal in the cytosol. FMN dependent monooxygenase  hexanesulfonate, encoded by WP_046769860.1.
- O2 + Taurine + Flavin mononucleotide reduced -> FMN + H+ + H2O + Sulfite + Aminoacetaldehyde in the cytosol. FMN dependent monooxygenase  taurine, encoded by WP_046769860.1.

Subsystem: Phosphate and sulfur